phytosterol biosynthesis (plants)

Organism: Elaeis guineensis
Source: OilpalmCyc enzyme list, placed on PMN pathways by enzyme name (computationally predicted pathway/genome database)

Reaction steps:
[epoxysqualene biosynthesis]
1. 2 (2E,6E)-farnesyl diphosphate + NAD(P)H + H+ <=> squalene + 2 diphosphate + NAD(P)+ (EC 2.5.1.21; RXN-13162)
   enzyme: squalene synthase, encoded by p5.00_sc00027_p0138, p5.00_sc00027_p0139
2. squalene + dioxygen + a reduced [NADPH-hemoprotein reductase] => (3S)-2,3-epoxy-2,3-dihydrosqualene + H2O + an oxidized [NADPH-hemoprotein reductase] (EC 1.14.14.17; SQUALENE-MONOOXYGENASE-RXN)
   enzyme: squalene,NADPH:oxygen oxidoreductase (2,3-epoxidizing), encoded by p5.00_sc00123_p0015, p5.00_sc00029_p0078
3. (3S)-2,3-epoxy-2,3-dihydrosqualene => cycloartenol (EC 5.4.99.8; CYCLOARTENOL-SYNTHASE-RXN)
   enzyme: cycloartenol synthase, encoded by p5.00_sc00217_p0028, p5.00_sc00217_p0029, p5.00_sc00077_p0024, p5.00_sc00077_p0026, p5.00_sc00077_p0027, p5.00_sc00300_p0001
4. S-adenosyl-L-methionine + cycloartenol => H+ + S-adenosyl-L-homocysteine + 24-methylenecycloartanol (EC 2.1.1.41; RXN-4021)
   no enzyme is linked to this step in the database
5. 24-methylenecycloartanol + NADH + dioxygen + H+ => 4α-hydroxymethyl,4β,14α-dimethyl-9β,19-cyclo-5α-ergost-24(24^1)-en-3β-ol + NAD+ + H2O (EC 1.14.13; RXN-11926)
   no enzyme is linked to this step in the database
6. 4α-hydroxymethyl,4β,14α-dimethyl-9β,19-cyclo-5α-ergost-24(24^1)-en-3β-ol + NADH + dioxygen + H+ => 4α-formyl,4β,14α-dimethyl-9β,19-cyclo-5α-ergost-24(24^1)-en-3β-ol + NAD+ + 2 H2O (EC 1.14.13; RXN-11925)
   no enzyme is linked to this step in the database
7. 4α-formyl,4β,14α-dimethyl-9β,19-cyclo-5α-ergost-24(24^1)-en-3β-ol + NADH + dioxygen => 4α-carboxy-4β,14α-dimethyl-9β,19-cyclo-5α-ergost-24(24^1)-en-3β-ol + NAD+ + H2O (EC 1.14.13; RXN-11927)
   no enzyme is linked to this step in the database
8. 4α-carboxy-4β,14α-dimethyl-9β,19-cyclo-5α-ergost-24(24^1)-en-3β-ol + NAD+ => cycloeucalenone + NADH + CO2 (EC 1.1.1.eh; RXN-11928)
   no enzyme is linked to this step in the database
9. cycloeucalenone + NADPH + H+ => cycloeucalenol + NADP+ (EC 1.1.1.270; RXN-11929)
   no enzyme is linked to this step in the database
10. cycloeucalenol => obtusifoliol (EC 5.5.1.9; CYCLOEUCALENOL-CYCLOISOMERASE-RXN)
   enzyme: cycloeucalenol isomerase, encoded by p5.00_sc00034_p0166, p5.00_sc00006_p0055
11. obtusifoliol + 3 dioxygen + 3 reduced [NADPH-hemoprotein reductase] => 4α-methyl-5α-ergosta-8,14,24(28)-trien-3β-ol + formate + 4 H2O + 3 oxidized [NADPH-hemoprotein reductase] + H+ (EC 1.14.14.154; 1.14.13.70-RXN)
   no enzyme is linked to this step in the database
12. 4α-methyl-5α-ergosta-8,14,24(28)-trien-3β-ol + NADPH + H+ => 4α-methyl-5α-ergosta-8,24-dien-3β-ol + NADP+ (EC 1.3.1.70; RXN-4144)
   no enzyme is linked to this step in the database
13. 4α-methyl-5α-ergosta-8,24-dien-3β-ol => 24-methylenelophenol (EC 5.3.3.5; RXN-4161)
   no enzyme is linked to this step in the database
14. S-adenosyl-L-methionine + 24-methylenelophenol => H+ + 24-ethylidenelophenol + S-adenosyl-L-homocysteine (EC 2.1.1.143; 2.1.1.143-RXN)
   enzyme: sterol 24C methyltransferase, encoded by p5.00_sc00048_p0063, p5.00_sc00129_p0021, p5.00_sc00130_p0060, p5.00_sc00032_p0010, p5.00_sc00004_p0183
15. 24-ethylidenelophenol + NADH + dioxygen + H+ => 4α-hydroxymethyl-stigmasta-7,24(24^1)-dien-3β-ol + NAD+ + H2O (EC 1.14.13; RXN-11935)
   no enzyme is linked to this step in the database
16. 4α-hydroxymethyl-stigmasta-7,24(24^1)-dien-3β-ol + NADH + dioxygen + H+ => 4α-formyl-stigmasta-7,24(24^1)-dien-3β-ol + NAD+ + 2 H2O (EC 1.14.13; RXN-11936)
   no enzyme is linked to this step in the database
17. 4α-formyl-stigmasta-7,24(24^1)-dien-3β-ol + NADH + dioxygen => 4α-carboxy-stigmasta-7,24(24^1)-dien-3β-ol + NAD+ + H2O (EC 1.14.13; RXN-11937)
   no enzyme is linked to this step in the database
18. 4α-carboxy-stigmasta-7,24(24^1)-dien-3β-ol + NAD+ => avenastenone + NADH + CO2 (EC 1.1.1.eh; RXN-11938)
   no enzyme is linked to this step in the database
19. avenastenone + NADPH + H+ => avenasterol + NADP+ (EC 1.1.1.270; RXN-11939)
   no enzyme is linked to this step in the database
20. avenasterol + 2 ferrocytochrome b5 + dioxygen + 2 H+ => 5-dehydroavenasterol + 2 ferricytochrome b5 + 2 H2O (EC 1.14.19.20; RXN-4209)
   no enzyme is linked to this step in the database
21. 5-dehydroavenasterol + NADPH + H+ => isofucosterol + NADP+ (EC 1.3.1.21; RXN-4210)
   no enzyme is linked to this step in the database
22. isofucosterol => Δ24-25-sitosterol (RXN-4221)
   no enzyme is linked to this step in the database
23. Δ24-25-sitosterol + H+ + NADPH => sitosterol + NADP+ (RXN-4224)
   no enzyme is linked to this step in the database
24. sitosterol + a reduced [NADPH-hemoprotein reductase] + dioxygen => stigmasterol + an oxidized [NADPH-hemoprotein reductase] + 2 H2O (EC 1.14.19.41; RXN-4243)
   enzyme: C-22 sterol desaturase, encoded by p5.00_sc00050_p0014, p5.00_sc00001_p0246
25. 24-methylenelophenol + dioxygen + NADH + H+ => 4α-hydroxymethyl-ergosta-7,24(24^1)-dien-3β-ol + NAD+ + H2O (EC 1.14.13; RXN-11930)
   no enzyme is linked to this step in the database
   follows step 13
26. 4α-hydroxymethyl-ergosta-7,24(24^1)-dien-3β-ol + dioxygen + NADH + H+ => 4α-formyl-ergosta-7,24(24^1)-dien-3β-ol + NAD+ + 2 H2O (EC 1.14.13; RXN-11931)
   no enzyme is linked to this step in the database
27. 4α-formyl-ergosta-7,24(24^1)-dien-3β-ol + dioxygen + NADH => 4α-carboxy-ergosta-7,24(24^1)-dien-3β-ol + NAD+ + H2O (EC 1.14.13; RXN-11932)
   no enzyme is linked to this step in the database
28. 4α-carboxy-ergosta-7,24(24^1)-dien-3β-ol + NAD+ => episterone + NADH + CO2 (EC 1.1.1.eh; RXN-11933)
   no enzyme is linked to this step in the database
29. episterone + NADPH + H+ => episterol + NADP+ (EC 1.1.1; RXN-11934)
   no enzyme is linked to this step in the database
30. episterol + dioxygen + 2 ferrocytochrome b5 + 2 H+ => ergosta-5,7,24(28)-trien-3β-ol + 2 H2O + 2 ferricytochrome b5 (EC 1.14.19.20; RXN3O-218)
   enzyme: epi-sterol-desaturase, encoded by p5.00_sc00001_p0782
31. ergosta-5,7,24(28)-trien-3β-ol + NADPH + H+ => 24-methylenecholesterol + NADP+ (EC 1.3.1.21; RXN-707)
   no enzyme is linked to this step in the database
32. 24-methylenecholesterol => 24-methyldesmosterol (RXN-4222)
   no enzyme is linked to this step in the database
33. 24-methyldesmosterol + a reduced two electron carrier => 24-epi-campesterol + an oxidized electron carrier (EC 1.3; RXN-8353)
   no enzyme is linked to this step in the database
34. 24-epi-campesterol + NADPH + H+ + dioxygen => brassicasterol + NADP+ + 2 H2O (EC 1.14.19.41; RXN-8352)
   no enzyme is linked to this step in the database
35. H+ + 24-methyldesmosterol + NADPH => campesterol + NADP+ (EC 1.3; RXN-708)
   no enzyme is linked to this step in the database
   follows step 32
36. campesterol + NADP+ => H+ + crinosterol + NADPH (EC 1.3.1; RXN-4242)
   no enzyme is linked to this step in the database

Genes (20): p5.00_sc00027_p0138, p5.00_sc00027_p0139, p5.00_sc00123_p0015, p5.00_sc00029_p0078, p5.00_sc00217_p0028, p5.00_sc00217_p0029, p5.00_sc00077_p0024, p5.00_sc00077_p0026, p5.00_sc00077_p0027, p5.00_sc00300_p0001, p5.00_sc00034_p0166, p5.00_sc00006_p0055, p5.00_sc00048_p0063, p5.00_sc00129_p0021, p5.00_sc00130_p0060, p5.00_sc00032_p0010, p5.00_sc00004_p0183, p5.00_sc00050_p0014, p5.00_sc00001_p0246, p5.00_sc00001_p0782

Identifier: PWY-2541
Pathway class: Triterpenoid Biosynthesis; Sterol Biosynthesis
Sub-pathways: epoxysqualene biosynthesis
Linked pathways: (2E,6E)-farnesyl diphosphate -> trans, trans-farnesyl diphosphate biosynthesis; campesterol -> brassinosteroid biosynthesis II -> brassinosteroid biosynthesis I
Evidence in the reference record: experimental
References: PMID 15377227, 9927639, 15078327, 10356290, 12215500, 11319028, 12100483

Summary (from the reference record of this pathway):
General Background Sterols are isoprenoid-derived molecules that have essential functions in eukaryotes in general, and in higher plants in particular. In vertebrates cholesterol is by far the major sterol, whereas a mixture of various sterols is present in higher plants: sitosterol (usually predominant), stigmasterol, campesterol, isofucosterol, brassicasterol and cholesterol. Sterols are present in three forms: free sterols (the major form with a free 3β-hydroxyl), steryl esters and steryl glucosides. Free sterols are integral components of the membrane lipid bilayer and thus interact with some molecular species of phosphoglycero(sphingo) lipids. The extent of this interaction plays a functional role in the regulation of membrane fluidity and permeability. Sterols have also been shown to play important roles in embryonic development of vertebrates and the formation of membrane microdomains (rafts), which may constitute signaling centers for multiple pathways [PMID 11278759]. Finally, sterols are precursors of compounds with a high physiological activity such as brassinosteroids, an important class of plant hormones involved in growth and development [PMID 8602526], ecdysteroids in invertebrates [PMID 7791536] and plants, and antheridiol and oogoniols, sexual pheromones of aquatic fungi belonging to the saprolegniale class [PMID 1913877]. In plants: The sterol biosynthesis pathway is essentially linear until reaching 24-methylene lophenol, with a bifurcation downstream of this compound that results in two main pathways leading to 24-methyl- and 24-ethyl-sterols. The simplicity of this pathway is essentially due to i) the relatively high substrate specificity of most enzymes from the postsqualene segment of the biosynthetic chain and ii) to the channeling of substrates/products through microdomains of the endoplasmic reticulum [PMID 15377227]. A number of minor sterols have been detected suggesting that in addition to the main sterol biosynthesis pathway depicted here a number of side pathways exist. Those compounds remain largely undetected until sterol biosynthesis inhibitors are used or genes encoding various enzymes of the biosynthesis pathways are mutated. Our knowledge of the sterol biosynthesis pathway in plants results largely from the study of Arabidopsis thaliana mutants and through detecting the accumulated intermediates and/or functional complementation of the mutant phenotypes with wild type genes. Key Notes on the Enzymes: i) Of the many enzymes involved in the sterol biosynthesis pathway, very few have been purified to homogeneity. Nonetheless many genes encoding those proteins have been cloned in Arabidopsis and have been expressed in heterologous systems where the substrate specificity of the corresponding enzymes has been assessed (see individual comments on particular enzymes). ii) One of the major rate-limiting steps of this pathway is the C-24 methylation of cycloartenol catalyzed by sterol methyltransferases 1 (SMT1). iii) The obtusifoliol 14α-demethylase OBT14DM (CYP51) from Zea mays (corn) has been described as a major potential herbicide target.
